Organism: Medicago truncatula
Source: MapMan bin assignment (PLAZA 5.0)

Genes assigned to this bin (1):
- Medtr2g081100

MapMan bin: DNA damage response > homologous recombination repair (HR) > DNA resection MRE11-RAD50-NBS1 (MRN) complex > component MRE11
Identifier: 14.3.3.1
Parent bin: DNA damage response > homologous recombination repair (HR) > DNA resection MRE11-RAD50-NBS1 (MRN) complex
